Riboflavin metabolism - Brevibacillus agri
KEGG pathway bagr00740
Organism: Brevibacillus agri (Prokaryotes > Bacteria > Bacilli > Brevibacillus)
Genes are placed on KEGG's reference pathway by orthology. The organism may not use every step.
Only part of this genome's gene assignments is listed here.
Class: Metabolism > Metabolism of cofactors and vitamins

Reactions:
  GTP => 2,5-Diamino-6-(5-phospho-D-ribosylamino)pyrimidin-4(3H)-one. GTP + 4 H2O <=> Formate + 2,5-Diamino-6-(5-phospho-D-ribosylamino)pyrimidin-4(3H)-one + 2 Orthophosphate (R00425, EC 3.5.4.25). Catalysed by 3,4-dihydroxy 2-butanone 4-phosphate synthase / GTP cyclohydrolase II: BA6348_07385.
  2,5-Diamino-6-(5-phospho-D-ribosylamino)pyrimidin-4(3H)-one => 5-Amino-6-(5'-phosphoribosylamino)uracil. 2,5-Diamino-6-(5-phospho-D-ribosylamino)pyrimidin-4(3H)-one + H2O <=> 5-Amino-6-(5'-phosphoribosylamino)uracil + Ammonia (R03459, EC 3.5.4.26). Catalysed by diaminohydroxyphosphoribosylaminopyrimidine deaminase / 5-amino-6-(5-phosphoribosylamino)uracil reductase: ribD (BA6348_07375).
  5-Amino-6-(5'-phosphoribosylamino)uracil => 5-Amino-6-(5'-phospho-D-ribitylamino)uracil. 5-Amino-6-(5'-phospho-D-ribitylamino)uracil + NADP+ <=> 5-Amino-6-(5'-phosphoribosylamino)uracil + NADPH + H+ (R03458, EC 1.1.1.193). Catalysed by diaminohydroxyphosphoribosylaminopyrimidine deaminase / 5-amino-6-(5-phosphoribosylamino)uracil reductase: ribD.
  D-Ribulose 5-phosphate => L-3,4-Dihydroxybutan-2-one 4-phosphate. D-Ribulose 5-phosphate <=> L-3,4-Dihydroxybutan-2-one 4-phosphate + Formate (R07281, EC 4.1.99.12). Catalysed by 3,4-dihydroxy 2-butanone 4-phosphate synthase / GTP cyclohydrolase II: BA6348_07385.
  Riboflavin => FMN. ATP + Riboflavin <=> ADP + FMN (R00549, EC 2.7.1.26). Catalysed by riboflavin kinase / FMN adenylyltransferase: BA6348_13475.
  FMN => FAD. ATP + FMN <=> Diphosphate + FAD (R00161, EC 2.7.7.2). Catalysed by riboflavin kinase / FMN adenylyltransferase: BA6348_13475.
  Reduced FMN => Dimethylbenzimidazole. Reduced FMN + Oxygen <=> Dimethylbenzimidazole + D-Erythrose 4-phosphate + H2O (R09083, EC 1.13.11.79). Catalysed by 5,6-dimethylbenzimidazole synthase: bluB (BA6348_21240).
  Dimethylallyl phosphate + Reduced FMN => Prenylated FMNH2. Dimethylallyl phosphate + Reduced FMN <=> Prenylated FMNH2 + Orthophosphate (R11225, EC 2.5.1.129). Catalysed by flavin prenyltransferase: BA6348_16770.
  Prenol => Dimethylallyl phosphate. Prenol + ATP <=> Dimethylallyl phosphate + ADP (R12897, EC 2.7.1.-). Catalysed by hydroxyethylthiazole kinase: BA6348_11425.
